D-glucarate degradation in Arthrobacter livingstonensis

Class: Carbohydrate acid metabolism. Proteins placed by automatic annotation (unreviewed entries).

Sub-pathway: 2,5-dioxopentanoate from D-glucarate
Step 2 of 2: 5-dehydro-4-deoxyglucarate dehydratase (EC 4.2.1.41). Genes: CVV68_15060 (A0A2V5L8Y7)
  5-dehydro-4-deoxy-D-glucarate + H(+) = 2,5-dioxopentanoate + CO2 + H2O [RHEA:24608]
